Fatty acid biosynthesis - Flavobacterium cyclinae
KEGG pathway fcc00061
Organism: Flavobacterium cyclinae (Prokaryotes > Bacteria > Bacteroidota > Flavobacterium)
Derived from the reference map by orthology, which does not show that the pathway is active here.
Class: Metabolism > Lipid metabolism

Fatty acid biosynthesis, elongation (module M00083, complete in this genome)
1. Acetyl-[acyl-carrier protein] + Malonyl-[acyl-carrier protein] => Acetoacetyl-[acp]. Acetyl-[acyl-carrier protein] + Malonyl-[acyl-carrier protein] <=> Acetoacetyl-[acp] + CO2 + Acyl-carrier protein (R04355, EC 2.3.1.179). Catalysed by 3-oxoacyl-[acyl-carrier-protein] synthase II: fabF (LOS86_13260).
2. Acetoacetyl-[acp] <=> (3R)-3-Hydroxybutanoyl-[acyl-carrier protein]. (3R)-3-Hydroxybutanoyl-[acyl-carrier protein] + NADP+ <=> Acetoacetyl-[acp] + NADPH + H+ (R04533, EC 1.1.1.100). Catalysed by 3-oxoacyl-[acyl-carrier protein] reductase: fabG (LOS86_09435).
3. (3R)-3-Hydroxybutanoyl-[acyl-carrier protein] <=> But-2-enoyl-[acyl-carrier protein]. (3R)-3-Hydroxybutanoyl-[acyl-carrier protein] <=> But-2-enoyl-[acyl-carrier protein] + H2O (R04428, EC 4.2.1.59). Catalysed by UDP-3-O-[3-hydroxymyristoyl] N-acetylglucosamine deacetylase / 3-hydroxyacyl-[acyl-carrier-protein] dehydratase: LOS86_08485.
4. But-2-enoyl-[acyl-carrier protein] <=> Butyryl-[acp]. Butyryl-[acp] + NAD+ <=> But-2-enoyl-[acyl-carrier protein] + NADH + H+ (R04429, EC 1.3.1.9). Catalysed by enoyl-[acyl-carrier protein] reductase / trans-2-enoyl-CoA reductase (NAD+): LOS86_09205; enoyl-[acyl-carrier protein] reductase II: LOS86_09515.
5. Butyryl-[acp] + Malonyl-[acyl-carrier protein] => 3-Oxohexanoyl-[acp]. Butyryl-[acp] + Malonyl-[acyl-carrier protein] <=> 3-Oxohexanoyl-[acp] + CO2 + Acyl-carrier protein (R04952, EC 2.3.1.179). Catalysed by 3-oxoacyl-[acyl-carrier-protein] synthase II: fabF.
6. 3-Oxohexanoyl-[acp] <=> (3R)-3-Hydroxyhexanoyl-[acyl-carrier protein]. (3R)-3-Hydroxyhexanoyl-[acyl-carrier protein] + NADP+ <=> 3-Oxohexanoyl-[acp] + NADPH + H+ (R04953, EC 1.1.1.100). Catalysed by 3-oxoacyl-[acyl-carrier protein] reductase: fabG.
7. (3R)-3-Hydroxyhexanoyl-[acyl-carrier protein] <=> trans-Hex-2-enoyl-[acp]. (3R)-3-Hydroxyhexanoyl-[acyl-carrier protein] <=> trans-Hex-2-enoyl-[acp] + H2O (R04954, EC 4.2.1.59). Catalysed by UDP-3-O-[3-hydroxymyristoyl] N-acetylglucosamine deacetylase / 3-hydroxyacyl-[acyl-carrier-protein] dehydratase: LOS86_08485.
8. trans-Hex-2-enoyl-[acp] <=> Hexanoyl-[acp]. Hexanoyl-[acp] + NAD+ <=> trans-Hex-2-enoyl-[acp] + NADH + H+ (R04955, EC 1.3.1.9). Catalysed by enoyl-[acyl-carrier protein] reductase / trans-2-enoyl-CoA reductase (NAD+): LOS86_09205; enoyl-[acyl-carrier protein] reductase II: LOS86_09515.
9. Hexanoyl-[acp] + Malonyl-[acyl-carrier protein] => 3-Oxooctanoyl-[acp]. Hexanoyl-[acp] + Malonyl-[acyl-carrier protein] <=> 3-Oxooctanoyl-[acp] + CO2 + Acyl-carrier protein (R04957, EC 2.3.1.179). Catalysed by 3-oxoacyl-[acyl-carrier-protein] synthase II: fabF.
10. 3-Oxooctanoyl-[acp] <=> (3R)-3-Hydroxyoctanoyl-[acyl-carrier protein]. (3R)-3-Hydroxyoctanoyl-[acyl-carrier protein] + NADP+ <=> 3-Oxooctanoyl-[acp] + NADPH + H+ (R04536, EC 1.1.1.100). Catalysed by 3-oxoacyl-[acyl-carrier protein] reductase: fabG.
11. (3R)-3-Hydroxyoctanoyl-[acyl-carrier protein] <=> trans-Oct-2-enoyl-[acp]. (3R)-3-Hydroxyoctanoyl-[acyl-carrier protein] <=> trans-Oct-2-enoyl-[acp] + H2O (R04537, EC 4.2.1.59). Catalysed by UDP-3-O-[3-hydroxymyristoyl] N-acetylglucosamine deacetylase / 3-hydroxyacyl-[acyl-carrier-protein] dehydratase: LOS86_08485.
12. trans-Oct-2-enoyl-[acp] <=> Octanoyl-[acp]. Octanoyl-[acp] + NAD+ <=> trans-Oct-2-enoyl-[acp] + NADH + H+ (R04958, EC 1.3.1.9). Catalysed by enoyl-[acyl-carrier protein] reductase / trans-2-enoyl-CoA reductase (NAD+): LOS86_09205; enoyl-[acyl-carrier protein] reductase II: LOS86_09515.
13. Octanoyl-[acp] + Malonyl-[acyl-carrier protein] => 3-Oxodecanoyl-[acp]. Octanoyl-[acp] + Malonyl-[acyl-carrier protein] <=> 3-Oxodecanoyl-[acp] + CO2 + Acyl-carrier protein (R04960, EC 2.3.1.179). Catalysed by 3-oxoacyl-[acyl-carrier-protein] synthase II: fabF.
14. 3-Oxodecanoyl-[acp] <=> (3R)-3-Hydroxydecanoyl-[acyl-carrier protein]. (3R)-3-Hydroxydecanoyl-[acyl-carrier protein] + NADP+ <=> 3-Oxodecanoyl-[acp] + NADPH (R04534, EC 1.1.1.100). Catalysed by 3-oxoacyl-[acyl-carrier protein] reductase: fabG.
15. (3R)-3-Hydroxydecanoyl-[acyl-carrier protein] <=> trans-Dec-2-enoyl-[acp]. (3R)-3-Hydroxydecanoyl-[acyl-carrier protein] <=> trans-Dec-2-enoyl-[acp] + H2O (R04535, EC 4.2.1.59). Catalysed by UDP-3-O-[3-hydroxymyristoyl] N-acetylglucosamine deacetylase / 3-hydroxyacyl-[acyl-carrier-protein] dehydratase: LOS86_08485.
16. trans-Dec-2-enoyl-[acp] <=> Decanoyl-[acp]. Decanoyl-[acp] + NAD+ <=> trans-Dec-2-enoyl-[acp] + NADH + H+ (R04961, EC 1.3.1.9). Catalysed by enoyl-[acyl-carrier protein] reductase / trans-2-enoyl-CoA reductase (NAD+): LOS86_09205; enoyl-[acyl-carrier protein] reductase II: LOS86_09515.
17. Decanoyl-[acp] + Malonyl-[acyl-carrier protein] => 3-Oxododecanoyl-[acp]. Decanoyl-[acp] + Malonyl-[acyl-carrier protein] <=> 3-Oxododecanoyl-[acp] + CO2 + Acyl-carrier protein (R04963, EC 2.3.1.179). Catalysed by 3-oxoacyl-[acyl-carrier-protein] synthase II: fabF.
18. 3-Oxododecanoyl-[acp] <=> (3R)-3-Hydroxydodecanoyl-[acyl-carrier protein]. (3R)-3-Hydroxydodecanoyl-[acyl-carrier protein] + NADP+ <=> 3-Oxododecanoyl-[acp] + NADPH + H+ (R04964, EC 1.1.1.100). Catalysed by 3-oxoacyl-[acyl-carrier protein] reductase: fabG.
19. (3R)-3-Hydroxydodecanoyl-[acyl-carrier protein] <=> trans-Dodec-2-enoyl-[acp]. (3R)-3-Hydroxydodecanoyl-[acyl-carrier protein] <=> trans-Dodec-2-enoyl-[acp] + H2O (R04965, EC 4.2.1.59). Catalysed by UDP-3-O-[3-hydroxymyristoyl] N-acetylglucosamine deacetylase / 3-hydroxyacyl-[acyl-carrier-protein] dehydratase: LOS86_08485.
20. trans-Dodec-2-enoyl-[acp] <=> Dodecanoyl-[acyl-carrier protein]. Dodecanoyl-[acyl-carrier protein] + NAD+ <=> trans-Dodec-2-enoyl-[acp] + NADH + H+ (R04724, EC 1.3.1.9). Catalysed by enoyl-[acyl-carrier protein] reductase / trans-2-enoyl-CoA reductase (NAD+): LOS86_09205; enoyl-[acyl-carrier protein] reductase II: LOS86_09515.
21. Dodecanoyl-[acyl-carrier protein] + Malonyl-[acyl-carrier protein] => 3-Oxotetradecanoyl-[acp]. Dodecanoyl-[acyl-carrier protein] + Malonyl-[acyl-carrier protein] <=> 3-Oxotetradecanoyl-[acp] + CO2 + Acyl-carrier protein (R04726, EC 2.3.1.179). Catalysed by 3-oxoacyl-[acyl-carrier-protein] synthase II: fabF.
22. 3-Oxotetradecanoyl-[acp] <=> (3R)-3-Hydroxytetradecanoyl-[acyl-carrier protein]. (3R)-3-Hydroxytetradecanoyl-[acyl-carrier protein] + NADP+ <=> 3-Oxotetradecanoyl-[acp] + NADPH + H+ (R04566, EC 1.1.1.100). Catalysed by 3-oxoacyl-[acyl-carrier protein] reductase: fabG.
23. (3R)-3-Hydroxytetradecanoyl-[acyl-carrier protein] <=> trans-Tetradec-2-enoyl-[acp]. (3R)-3-Hydroxytetradecanoyl-[acyl-carrier protein] <=> trans-Tetradec-2-enoyl-[acp] + H2O (R04568, EC 4.2.1.59). Catalysed by UDP-3-O-[3-hydroxymyristoyl] N-acetylglucosamine deacetylase / 3-hydroxyacyl-[acyl-carrier-protein] dehydratase: LOS86_08485.
24. trans-Tetradec-2-enoyl-[acp] <=> Tetradecanoyl-[acp]. Tetradecanoyl-[acp] + NAD+ <=> trans-Tetradec-2-enoyl-[acp] + NADH + H+ (R04966, EC 1.3.1.9). Catalysed by enoyl-[acyl-carrier protein] reductase / trans-2-enoyl-CoA reductase (NAD+): LOS86_09205; enoyl-[acyl-carrier protein] reductase II: LOS86_09515.
25. Tetradecanoyl-[acp] + Malonyl-[acyl-carrier protein] => 3-Oxohexadecanoyl-[acp]. Tetradecanoyl-[acp] + Malonyl-[acyl-carrier protein] <=> 3-Oxohexadecanoyl-[acp] + CO2 + Acyl-carrier protein (R04968, EC 2.3.1.179). Catalysed by 3-oxoacyl-[acyl-carrier-protein] synthase II: fabF.
26. 3-Oxohexadecanoyl-[acp] <=> (3R)-3-Hydroxypalmitoyl-[acyl-carrier protein]. (3R)-3-Hydroxypalmitoyl-[acyl-carrier protein] + NADP+ <=> 3-Oxohexadecanoyl-[acp] + NADPH + H+ (R04543, EC 1.1.1.100). Catalysed by 3-oxoacyl-[acyl-carrier protein] reductase: fabG.
27. (3R)-3-Hydroxypalmitoyl-[acyl-carrier protein] <=> trans-Hexadec-2-enoyl-[acp]. (3R)-3-Hydroxypalmitoyl-[acyl-carrier protein] <=> trans-Hexadec-2-enoyl-[acp] + H2O (R04544, EC 4.2.1.59). Catalysed by UDP-3-O-[3-hydroxymyristoyl] N-acetylglucosamine deacetylase / 3-hydroxyacyl-[acyl-carrier-protein] dehydratase: LOS86_08485.
28. trans-Hexadec-2-enoyl-[acp] <=> Hexadecanoyl-[acp]. Hexadecanoyl-[acp] + NAD+ <=> trans-Hexadec-2-enoyl-[acp] + NADH + H+ (R04969, EC 1.3.1.9). Catalysed by enoyl-[acyl-carrier protein] reductase / trans-2-enoyl-CoA reductase (NAD+): LOS86_09205; enoyl-[acyl-carrier protein] reductase II: LOS86_09515.

Fatty acid biosynthesis, initiation (module M00082, complete in this genome)
1. Acetyl-CoA <=> Malonyl-CoA. ATP + Acetyl-CoA + HCO3- <=> ADP + Orthophosphate + Malonyl-CoA (R00742, EC 6.4.1.2). Catalysed by acetyl-CoA carboxylase, biotin carboxylase subunit: accC (LOS86_13005); acetyl-CoA carboxylase carboxyl transferase subunit alpha: LOS86_04575; acetyl-CoA carboxylase carboxyl transferase subunit beta: accD (LOS86_12330); acetyl-CoA carboxylase biotin carboxyl carrier protein: accB (LOS86_13010).
2. Malonyl-CoA => Malonyl-[acyl-carrier protein]. Malonyl-CoA + Acyl-carrier protein <=> CoA + Malonyl-[acyl-carrier protein] (R01626, EC 2.3.1.39). Catalysed by [acyl-carrier-protein] S-malonyltransferase: fabD (LOS86_02350).
3. From the substrate of step 1: Acetyl-CoA => Acetyl-[acyl-carrier protein]. Reaction R01624. No gene is listed for this step.
4. Acetyl-[acyl-carrier protein] + Malonyl-[acyl-carrier protein] => Acetoacetyl-[acp]. Reaction R04355 (fabF), as in step 1 of module M00083.
  Alternative to steps 3-4: Acetyl-CoA + Malonyl-[acyl-carrier protein] => Acetoacetyl-[acp]. Acetyl-CoA + Malonyl-[acyl-carrier protein] <=> Acetoacetyl-[acp] + CoA + CO2 (R10707, EC 2.3.1.180). Catalysed by 3-oxoacyl-[acyl-carrier-protein] synthase III: LOS86_10815, LOS86_11810, LOS86_13015.

Further reactions
  Hexadecanoic acid => Palmitoyl-CoA. ATP + Hexadecanoic acid + CoA <=> AMP + Palmitoyl-CoA + Diphosphate (R01280, EC 6.2.1.3). Catalysed by long-chain-fatty-acid---CoA ligase: LOS86_08310.
  Acyl-[acyl-carrier protein] + Malonyl-[acyl-carrier protein] => 3-Oxoacyl-[acyl-carrier protein]. Acyl-[acyl-carrier protein] + Malonyl-[acyl-carrier protein] <=> 3-Oxoacyl-[acyl-carrier protein] + CO2 + Acyl-carrier protein (R02768, EC 2.3.1.179). Catalysed by 3-oxoacyl-[acyl-carrier-protein] synthase II: fabF.
  3-Oxoacyl-[acyl-carrier protein] <=> (3R)-3-Hydroxyacyl-[acyl-carrier protein]. (3R)-3-Hydroxyacyl-[acyl-carrier protein] + NADP+ <=> 3-Oxoacyl-[acyl-carrier protein] + NADPH + H+ (R02767, EC 1.1.1.100). Catalysed by 3-oxoacyl-[acyl-carrier protein] reductase: fabG.
  (3R)-3-Hydroxyacyl-[acyl-carrier protein] <=> trans-2,3-Dehydroacyl-[acyl-carrier protein]. (3R)-3-Hydroxyacyl-[acyl-carrier protein] <=> trans-2,3-Dehydroacyl-[acyl-carrier protein] + H2O (R10208, EC 4.2.1.59). Catalysed by UDP-3-O-[3-hydroxymyristoyl] N-acetylglucosamine deacetylase / 3-hydroxyacyl-[acyl-carrier-protein] dehydratase: LOS86_08485.
  trans-2,3-Dehydroacyl-[acyl-carrier protein] <=> Acyl-[acyl-carrier protein]. Acyl-[acyl-carrier protein] + NAD+ <=> trans-2,3-Dehydroacyl-[acyl-carrier protein] + NADH + H+ (R01403, EC 1.3.1.9). Catalysed by enoyl-[acyl-carrier protein] reductase / trans-2-enoyl-CoA reductase (NAD+): LOS86_09205; enoyl-[acyl-carrier protein] reductase II: LOS86_09515.
  Hexadecanoyl-[acp] + Malonyl-[acyl-carrier protein] => 3-Oxostearoyl-[acp]. Hexadecanoyl-[acp] + Malonyl-[acyl-carrier protein] <=> 3-Oxostearoyl-[acp] + Acyl-carrier protein + CO2 (R07762, EC 2.3.1.179). Catalysed by 3-oxoacyl-[acyl-carrier-protein] synthase II: fabF.
  3-Oxostearoyl-[acp] <=> (3R)-3-Hydroxyoctadecanoyl-[acyl-carrier protein]. 3-Oxostearoyl-[acp] + NADPH + H+ <=> (3R)-3-Hydroxyoctadecanoyl-[acyl-carrier protein] + NADP+ (R07763, EC 1.1.1.100). Catalysed by 3-oxoacyl-[acyl-carrier protein] reductase: fabG.
  (2E)-Octadecenoyl-[acp] <=> Octadecanoyl-[acyl-carrier protein]. (2E)-Octadecenoyl-[acp] + NADH + H+ <=> Octadecanoyl-[acyl-carrier protein] + NAD+ (R07765, EC 1.3.1.9). Catalysed by enoyl-[acyl-carrier protein] reductase II: LOS86_09515.
  Octadecanoyl-[acyl-carrier protein] => Oleoyl-[acyl-carrier protein]. Octadecanoyl-[acyl-carrier protein] + 2 Reduced ferredoxin + Oxygen + 2 H+ <=> Oleoyl-[acyl-carrier protein] + 2 Oxidized ferredoxin + 2 H2O (R03370, EC 1.14.19.2). Catalysed by acyl-[acyl-carrier protein] desaturase: LOS86_00770.
  Hexadecanoyl-[acp] => Hexadecenoyl-[acyl-carrier protein]. Hexadecanoyl-[acp] + 2 Reduced ferredoxin + Oxygen + 2 H+ <=> Hexadecenoyl-[acyl-carrier protein] + 2 Oxidized ferredoxin + 2 H2O (R08161, EC 1.14.19.2). Catalysed by acyl-[acyl-carrier protein] desaturase: LOS86_00770.
  Long-chain fatty acid => Long-chain acyl-CoA. ATP + Long-chain fatty acid + CoA <=> AMP + Diphosphate + Long-chain acyl-CoA (R00390, EC 6.2.1.3). Catalysed by long-chain-fatty-acid---CoA ligase: LOS86_08310.

Other genes on the map
  LOS86_13255: acyl carrier protein [K02078]

Modules complete in this genome
  beta-Oxidation, acyl-CoA synthesis (M00086)
  Fatty acid biosynthesis, initiation (M00082)
  Fatty acid biosynthesis, elongation (M00083)
